Histidine metabolism - Halomonas cupida
KEGG pathway hck00340
Organism: Halomonas cupida (Prokaryotes > Bacteria > other Gammaproteobacteria > Halomonas)
Projected from a reference pathway through KEGG orthologs, so not all of it need apply to this organism.
Class: Metabolism > Amino acid metabolism

## Histidine biosynthesis, PRPP => histidine (module M00026, complete in this genome)
1) 5-Phospho-alpha-D-ribose 1-diphosphate <=> 1-(5-Phospho-D-ribosyl)-ATP. 1-(5-Phospho-D-ribosyl)-ATP + Diphosphate <=> ATP + 5-Phospho-alpha-D-ribose 1-diphosphate (R01071, EC 2.4.2.17). Catalysed by ATP phosphoribosyltransferase: hisG (MRB56_14480); ATP phosphoribosyltransferase regulatory subunit: MRB56_17455.
2) 1-(5-Phospho-D-ribosyl)-ATP => Phosphoribosyl-AMP. 1-(5-Phospho-D-ribosyl)-ATP + H2O <=> Phosphoribosyl-AMP + Diphosphate (R04035, EC 3.6.1.31). Catalysed by phosphoribosyl-ATP pyrophosphohydrolase: MRB56_03280.
3) Phosphoribosyl-AMP => 5-(5-Phospho-D-ribosylaminoformimino)-1-(5-phosphoribosyl)-imidazole-4-carboxamide. Phosphoribosyl-AMP + H2O <=> 5-(5-Phospho-D-ribosylaminoformimino)-1-(5-phosphoribosyl)-imidazole-4-carboxamide (R04037, EC 3.5.4.19). Catalysed by phosphoribosyl-AMP cyclohydrolase: hisI (MRB56_11150).
4) 5-(5-Phospho-D-ribosylaminoformimino)-1-(5-phosphoribosyl)-imidazole-4-carboxamide <=> N-(5'-Phospho-D-1'-ribulosylformimino)-5-amino-1-(5''-phospho-D-ribosyl)-4-imidazolecarboxamide (R04640, EC 5.3.1.16). Catalysed by phosphoribosylformimino-5-aminoimidazole carboxamide ribotide isomerase: hisA (MRB56_22485).
5) N-(5'-Phospho-D-1'-ribulosylformimino)-5-amino-1-(5''-phospho-D-ribosyl)-4-imidazolecarboxamide => D-erythro-1-(Imidazol-4-yl)glycerol 3-phosphate. N-(5'-Phospho-D-1'-ribulosylformimino)-5-amino-1-(5''-phospho-D-ribosyl)-4-imidazolecarboxamide + L-Glutamine <=> D-erythro-1-(Imidazol-4-yl)glycerol 3-phosphate + 1-(5'-Phosphoribosyl)-5-amino-4-imidazolecarboxamide + L-Glutamate (R04558, EC 4.3.2.10). Catalysed by imidazole glycerol-phosphate synthase subunit HisF: hisF (MRB56_22490); imidazole glycerol-phosphate synthase subunit HisH: hisH (MRB56_22480).
6) D-erythro-1-(Imidazol-4-yl)glycerol 3-phosphate => 3-(Imidazol-4-yl)-2-oxopropyl phosphate. D-erythro-1-(Imidazol-4-yl)glycerol 3-phosphate <=> 3-(Imidazol-4-yl)-2-oxopropyl phosphate + H2O (R03457, EC 4.2.1.19). Catalysed by imidazoleglycerol-phosphate dehydratase: hisB (MRB56_22475).
7) 3-(Imidazol-4-yl)-2-oxopropyl phosphate <=> L-Histidinol phosphate. L-Histidinol phosphate + 2-Oxoglutarate <=> 3-(Imidazol-4-yl)-2-oxopropyl phosphate + L-Glutamate (R03243, EC 2.6.1.9). Catalysed by histidinol-phosphate aminotransferase: MRB56_09970, hisC (MRB56_22550).
8) L-Histidinol phosphate => L-Histidinol. Reaction R03013. No gene is listed for this step.
9) L-Histidinol => L-Histidinal. L-Histidinol + NAD+ <=> L-Histidinal + NADH + H+ (R03012, EC 1.1.1.23). Catalysed by histidinol dehydrogenase: hisD (MRB56_14475).
10) L-Histidinal => L-Histidine. L-Histidinal + H2O + NAD+ <=> L-Histidine + NADH + H+ (R01163, EC 1.1.1.23). Catalysed by histidinol dehydrogenase: hisD.

## Histidine degradation, histidine => N-formiminoglutamate => glutamate (module M00045, complete in this genome)
1) L-Histidine => Urocanate. L-Histidine <=> Urocanate + Ammonia (R01168, EC 4.3.1.3). Catalysed by histidine ammonia-lyase: MRB56_02255, hutH (MRB56_04980), MRB56_04985.
2) Urocanate => 4-Imidazolone-5-propanoate. 4-Imidazolone-5-propanoate <=> Urocanate + H2O (R02914, EC 4.2.1.49). Catalysed by urocanate hydratase: hutU (MRB56_04995).
3) 4-Imidazolone-5-propanoate => N-Formimino-L-glutamate. 4-Imidazolone-5-propanoate + H2O <=> N-Formimino-L-glutamate (R02288, EC 3.5.2.7). Catalysed by imidazolonepropionase: hutI (MRB56_05005).
4) N-Formimino-L-glutamate => N-Formyl-L-glutamate. Reaction R02286. No gene is listed for this step.
5) N-Formyl-L-glutamate => L-Glutamate. Reaction R00525. No gene is listed for this step.
  Alternative to steps 4-5: N-Formimino-L-glutamate => L-Glutamate. N-Formimino-L-glutamate + H2O <=> L-Glutamate + Formamide (R02285, EC 3.5.3.8). Catalysed by formiminoglutamase: hutG (MRB56_05000).

## Further reactions
  Imidazole-4-acetaldehyde => Imidazole-4-acetate. Imidazole-4-acetaldehyde + NAD+ + H2O <=> Imidazole-4-acetate + NADH + H+ (R04065, EC 1.2.1.3). Catalysed by aldehyde dehydrogenase (NAD+): MRB56_08290, MRB56_19060.

## Modules complete in this genome
  Histidine biosynthesis, PRPP => histidine (M00026)
  Histidine degradation, histidine => N-formiminoglutamate => glutamate (M00045)
